# Protein biosynthesis > ribosome biogenesis > rRNA biosynthesis > post-transcriptional rRNA modification > pseudouridylation > rRNA pseudouridine synthase (RsuA)

Organism: Quercus lobata
Source: MapMan bin assignment (PLAZA 5.0)

Genes assigned to this bin (2):
- LOC115958128 (putative ribosomal large subunit pseudouridine synthase SVR1, chloroplastic)
- QL08p054383

Identifier: 17.1.1.2.2.2
Parent bin: Protein biosynthesis > ribosome biogenesis > rRNA biosynthesis > post-transcriptional rRNA modification > pseudouridylation
